# Enzyme classification > EC_2 transferases > EC_2.5 transferase transferring alkyl or aryl group, other than methyl group

Organism: Zea mays
Source: MapMan bin assignment (MapMan store resource 537)

Genes assigned to this bin (21):
Zm00001d037739 LOC100502310 LOC103652550 Zm00001d040122 LOC103638079 Zm00001d045344 LOC109942192 LOC100216722 LOC100158231 LOC103628810 Zm00001d018740 LOC103653367 LOC103634002 LOC100191910 LOC103646469 LOC100174970 LOC103651084 Zm00001d045350 LOC100216991 Zm00001d012113 Zm00001d030369

Identifier: 50.2.5
Parent bin: Enzyme classification > EC_2 transferases
